MapMan bin: RNA processing > pre-mRNA splicing > U2-type-intron-specific major spliceosome > U4/U6 small nuclear ribonucleoprotein particle (snRNP) > protein factor (PRPF3)
Species: Solanum lycopersicum
Database: MapMan bin assignment (PLAZA 5.0)
Identifier: 16.2.1.3.1
Parent bin: RNA processing > pre-mRNA splicing > U2-type-intron-specific major spliceosome > U4/U6 small nuclear ribonucleoprotein particle (snRNP)

Genes assigned to this bin (2):
- Solyc06g036580.4
- LOC101255099 (protein RDM16)
